One subsystem of AGORA2 Propionibacterium namnetense SK182B JCVI, a genome-scale metabolic model of Propionibacterium namnetense SK182B JCVI, version 2.01: 19 reactions and 9 genes.
Reactions are grouped by the subsystem they have in other AGORA2 strains.

1. S-adenosylmethione:2-demthylmenaquinole methyltransferase (menaquinone 8), EC 2.1.1.163
   2-Demethylmenaquinol 8 + S-Adenosyl-L-methionine => S-Adenosyl-L-homocysteine + proton + Menaquinol 8  (cytoplasm)

2. S-adenosylmethione:2-demthylmenaquinone methyltransferase (menaquinone 8)
   2-Demethylmenaquinone 8 + S-Adenosyl-L-methionine <=> S-Adenosyl-L-homocysteine + proton + Menaquinone 8  (cytoplasm)
   Genes: 1051006.4.814.peg

3. Chorismate pyruvate lyase, EC 4.1.3.40
   chorismate => 4-hydroxybenzoate + Pyruvate  (cytoplasm)

4. Hydroxybenzoate octaprenyltransferase, EC 2.5.1.39
   4-hydroxybenzoate + all-trans-Octaprenyl diphosphate => 3-Octaprenyl-4-hydroxybenzoate + Diphosphate  (cytoplasm)

5. Octaprenyl-hydroxybenzoate decarboxylase, EC 4.1.1.-
   3-Octaprenyl-4-hydroxybenzoate + proton => 2-Octaprenylphenol + Carbon dioxide  (cytoplasm)

6. 2-Octaprenylphenol hydroxylase (anaerobic)
   2-Octaprenylphenol + 2 ATP + 3 Water + Nicotinamide adenine dinucleotide => 2-Octaprenyl-6-hydroxyphenol + 2 ADP + 3 proton + Nicotinamide adenine dinucleotide - reduced + 2 hydrogenphosphate  (cytoplasm)

7. 2-octaprenyl-6-hydroxyphenol methylase, EC 2.1.1.222, 2.1.1.64
   2-Octaprenyl-6-hydroxyphenol + S-Adenosyl-L-methionine => 2-Octaprenyl-6-methoxyphenol + S-Adenosyl-L-homocysteine + proton  (cytoplasm)

8. 2-octaprenyl-6-methoxyphenol hydroxylase (anaerobic), EC 1.14.13.-
   2-Octaprenyl-6-methoxyphenol + 2 ATP + 3 Water + Nicotinamide adenine dinucleotide => 2-Octaprenyl-6-methoxy-1,4-benzoquinol + 2 ADP + 3 proton + Nicotinamide adenine dinucleotide - reduced + 2 hydrogenphosphate  (cytoplasm)

9. 2-Octaprenyl-6-methoxy-benzoquinol methylase, EC 2.1.1.201
   2-Octaprenyl-6-methoxy-1,4-benzoquinol + S-Adenosyl-L-methionine => 2-Octaprenyl-3-methyl-6-methoxy- 1,4-benzoquinol + S-Adenosyl-L-homocysteine + proton  (cytoplasm)

10. 2-Octaprenyl-3-methyl-6-methoxy-1,4-benzoquinol hydroxylase (anaerobic), EC 1.14.13.-
   2-Octaprenyl-3-methyl-6-methoxy- 1,4-benzoquinol + 2 ATP + 3 Water + Nicotinamide adenine dinucleotide => 2-Octaprenyl-3-methyl-5-hydroxy-6-methoxy-1,4-benzoquinol + 2 ADP + 3 proton + Nicotinamide adenine dinucleotide - reduced + 2 hydrogenphosphate  (cytoplasm)

11. 3-Dimethylubiquinonol 3-methyltransferase, EC 2.1.1.64
   2-Octaprenyl-3-methyl-5-hydroxy-6-methoxy-1,4-benzoquinol + S-Adenosyl-L-methionine => S-Adenosyl-L-homocysteine + proton + Ubiquinol-8  (cytoplasm)

12. isochorismate synthase, EC 5.4.99.6
   chorismate <=> Isochorismate  (cytoplasm)
   Genes: 1051006.4.606.peg

13. 2-succinyl-5-enolpyruvyl-6-hydroxy-3-cyclohexene-1-carboxylic-acid synthase, EC 2.2.1.9
   2-Oxoglutarate + proton + Isochorismate => 2-Succinyl-5-enolpyruvyl-6-hydroxy-3-cyclohexene-1-carboxylate + Carbon dioxide  (cytoplasm)
   Genes: 1051006.4.608.peg

14. O-succinylbenzoate-CoA synthase, EC 4.2.1.-
   2-Succinyl-6-hydroxy-2,4-cyclohexadiene-1-carboxylate => Water + o-Succinylbenzoate  (cytoplasm)
   Genes: 1051006.4.609.peg

15. o-succinylbenzoate-CoA ligase, EC 6.2.1.26
   ATP + Coenzyme A + o-Succinylbenzoate => AMP + Diphosphate + O-Succinylbenzoyl-CoA  (cytoplasm)
   Genes: 1051006.4.604.peg

16. 1,4-dihydroxy-2-naphthoyl-CoA synthase
   proton + O-Succinylbenzoyl-CoA => 1,4-Dihydroxy-2-naphthoyl-CoA + Water  (cytoplasm)
   Genes: HMPREF1162_RS02945

17. 1,4-dihydroxy-2-naphthoyl-CoA hydrolase
   1,4-Dihydroxy-2-naphthoyl-CoA + Water => Coenzyme A + 1,4-Dihydroxy-2-naphthoate + proton  (cytoplasm)
   Genes: 1051006.4.699.peg

18. 1,4-dihydroxy-2-naphthoate octaprenyltransferase
   1,4-Dihydroxy-2-naphthoate + all-trans-Octaprenyl diphosphate => 2-Demethylmenaquinone 8 + Carbon dioxide + proton + Diphosphate  (cytoplasm)
   Genes: 1051006.4.807.peg

19. naphthoate synthase, EC 4.1.3.36
   O-Succinylbenzoyl-CoA => Coenzyme A + 1,4-Dihydroxy-2-naphthoate  (cytoplasm)
   Genes: 1051006.4.603.peg

Genes: 1051006.4.814.peg, 1051006.4.807.peg, HMPREF1162_RS02945, 1051006.4.606.peg, 1051006.4.699.peg, 1051006.4.603.peg, 1051006.4.608.peg, 1051006.4.604.peg, 1051006.4.609.peg

Subsystem: Ubiquinone and other terpenoid-quinone biosynthesis